Tryptophan metabolism - Rathayibacter toxicus WAC3373
KEGG pathway rtc00380
Organism: Rathayibacter toxicus WAC3373 (Prokaryotes > Bacteria > Actinomycetota > Rathayibacter)
Derived from the reference map by orthology, which does not show that the pathway is active here.
Class: Metabolism > Amino acid metabolism

## Reactions
3-Hydroxyanthranilate => Cinnavalininate. 2 3-Hydroxyanthranilate + 4 Oxygen <=> Cinnavalininate + 2 Superoxide + 2 Hydrogen peroxide + 2 H+ (R02670, EC 1.11.1.6). Catalysed by catalase: APU90_06275.
(Indol-3-yl)acetamide => Indole-3-acetate. (Indol-3-yl)acetamide + H2O <=> Indole-3-acetate + Ammonia (R03096, EC 3.5.1.4). Catalysed by amidase: APU90_02685.
2-Oxoadipate => Glutaryl-CoA. 2-Oxoadipate + CoA + NAD+ <=> Glutaryl-CoA + CO2 + NADH + H+ (R01933, EC 1.2.1.-). Catalysed by dihydrolipoyl dehydrogenase: APU90_00260, APU90_05990.
Glutaryl-CoA => Crotonoyl-CoA. Glutaryl-CoA + Electron-transferring flavoprotein <=> Crotonoyl-CoA + Reduced electron-transferring flavoprotein + CO2 (R02488, EC 1.3.8.6). Catalysed by glutaryl-CoA dehydrogenase: APU90_08305.
